Pathway: Glycerophospholipid metabolism - Staphylococcus saprophyticus
KEGG pathway ssp00564
Organism: Staphylococcus saprophyticus (Prokaryotes > Bacteria > Bacilli > Staphylococcus)
Derived from the reference map by orthology, which does not show that the pathway is active here.
Class: Metabolism > Lipid metabolism

[Reactions]
  Phosphatidate => CDP-diacylglycerol. CTP + Phosphatidate <=> Diphosphate + CDP-diacylglycerol (R01799, EC 2.7.7.41). Catalysed by phosphatidate cytidylyltransferase: SSP1507.
  1,2-Diacyl-sn-glycerol => Phosphatidate. ATP + 1,2-Diacyl-sn-glycerol <=> ADP + Phosphatidate (R02240, EC 2.7.1.107). Catalysed by diacylglycerol kinase (ATP): SSP0893.
  sn-Glycero-3-phosphocholine => sn-Glycerol 3-phosphate + Choline. sn-Glycero-3-phosphocholine + H2O <=> Choline + sn-Glycerol 3-phosphate (R01030, EC 3.1.4.46). Catalysed by glycerophosphoryl diester phosphodiesterase: SSP0170, SSP1042, SSP1667, SSP1816.
  sn-Glycerol 3-phosphate <=> Glycerone phosphate. sn-Glycerol 3-phosphate + NAD+ <=> Glycerone phosphate + NADH + H+ (R00842, EC 1.1.1.94). Catalysed by glycerol-3-phosphate dehydrogenase (NAD(P)+): SSP1272.
  sn-Glycerol 1-phosphate => Heptaprenylglyceryl phosphate. sn-Glycerol 1-phosphate + all-trans-Heptaprenyl diphosphate <=> Heptaprenylglyceryl phosphate + Diphosphate (R12699, EC 2.5.1.-). Catalysed by heptaprenylglyceryl phosphate synthase: SSP0885.
  Heptaprenylglycerol => Diacetylheptaprenylglycerol. Heptaprenylglycerol + 2 Acetyl-CoA <=> Diacetylheptaprenylglycerol + 2 CoA (R12701, EC 2.3.1.-). Catalysed by heptaprenylglycerol acetyltransferase: SSP1955.
  sn-Glycerol 3-phosphate <=> Glycerone phosphate. sn-Glycerol 3-phosphate + NADP+ <=> Glycerone phosphate + NADPH + H+ (R00844, EC 1.1.1.94). Catalysed by glycerol-3-phosphate dehydrogenase (NAD(P)+): SSP1272.
  sn-Glycerol 3-phosphate <=> Glycerone phosphate. sn-Glycerol 3-phosphate + FAD <=> Glycerone phosphate + FADH2 (R00848, EC 1.1.5.3). Catalysed by glycerol-3-phosphate dehydrogenase: SSP1459.
  sn-Glycerol 3-phosphate => CDP-glycerol. CTP + sn-Glycerol 3-phosphate <=> Diphosphate + CDP-glycerol (R00856, EC 2.7.7.39). Catalysed by glycerol-3-phosphate cytidylyltransferase: SSP2078.
  sn-Glycerol 3-phosphate => 1-Acyl-sn-glycerol 3-phosphate. Acyl phosphate + sn-Glycerol 3-phosphate <=> 1-Acyl-sn-glycerol 3-phosphate + Orthophosphate (R12241, EC 2.3.1.275). Catalysed by acyl phosphate:glycerol-3-phosphate acyltransferase: SSP1405.
  sn-Glycero-3-phosphoethanolamine => Ethanolamine + sn-Glycerol 3-phosphate. sn-Glycero-3-phosphoethanolamine + H2O <=> Ethanolamine + sn-Glycerol 3-phosphate (R01470, EC 3.1.4.46). Catalysed by glycerophosphoryl diester phosphodiesterase: SSP0170, SSP1042, SSP1667, SSP1816.
  CDP-diacylglycerol => Phosphatidylglycerophosphate. CDP-diacylglycerol + sn-Glycerol 3-phosphate <=> CMP + Phosphatidylglycerophosphate (R01801, EC 2.7.8.5). Catalysed by CDP-diacylglycerol---glycerol-3-phosphate 3-phosphatidyltransferase: SSP1482.
  Phosphatidylglycerophosphate => Phosphatidylglycerol. Phosphatidylglycerophosphate + H2O <=> Phosphatidylglycerol + Orthophosphate (R02029, EC 3.1.3.27). Catalysed by phosphatidylglycerophosphatase: SSP1160.
  Phosphatidylglycerol => Cardiolipin. 2 Phosphatidylglycerol <=> Cardiolipin + Glycerol (R07390, EC 2.7.8.-). Catalysed by cardiolipin synthase A/B: SSP0185, SSP0795.

[Other genes on the map]
  SSP1000: putative lysophospholipase [K01048; EC 3.1.1.5]
